# One carbon pool by folate - Metamycoplasma hominis ATCC 23114
KEGG pathway mho00670
Organism: Metamycoplasma hominis ATCC 23114 (Prokaryotes > Bacteria > Mycoplasmatota > Metamycoplasma)
Projected from a reference pathway through KEGG orthologs, so not all of it need apply to this organism.
Class: Metabolism > Metabolism of cofactors and vitamins

C1-unit interconversion, prokaryotes (module M00140, partly present):
1) Tetrahydrofolate <=> 5,10-Methylenetetrahydrofolate. 5,10-Methylenetetrahydrofolate + Glycine + H2O <=> Tetrahydrofolate + L-Serine (R00945, EC 2.1.2.1). Catalysed by glycine hydroxymethyltransferase: glyA (MHO_4650).
2) 5,10-Methylenetetrahydrofolate <=> 5,10-Methenyltetrahydrofolate. 5,10-Methylenetetrahydrofolate + NADP+ <=> 5,10-Methenyltetrahydrofolate + NADPH (R01220, EC 1.5.1.5). Catalysed by methylenetetrahydrofolate dehydrogenase (NADP+) / methenyltetrahydrofolate cyclohydrolase: folD (MHO_1920).
3) 5,10-Methenyltetrahydrofolate <=> 10-Formyltetrahydrofolate. 5,10-Methenyltetrahydrofolate + H2O <=> 10-Formyltetrahydrofolate + H+ (R01655, EC 3.5.4.9). Catalysed by methylenetetrahydrofolate dehydrogenase (NADP+) / methenyltetrahydrofolate cyclohydrolase: folD.
4) 10-Formyltetrahydrofolate <=> Tetrahydrofolate. Reaction R00943. No gene is listed for this step.

Further reactions:
- L-Methionine => S-Adenosyl-L-methionine. Orthophosphate + Diphosphate + S-Adenosyl-L-methionine <=> ATP + L-Methionine + H2O (R00177, EC 2.5.1.6). Catalysed by S-adenosylmethionine synthetase: metK (MHO_3640).
